Gemmobacter-aquarius (paromita98/RECONSTRUCTION-OF-GENOME-SCALE-METABOLIC-MODEL): adenosine deoxyribonucleotides de novo biosynthesis
Organism: Paragemmobacter aquarius
17 reactions and 1 gene.

- ATP + 2'-Deoxy-5-hydroxymethylcytidine-5'-diphosphate ⇌ ADP + 2'-Deoxy-5-hydroxymethylcytidine-5'-triphosphate in the cytosol. ATP:2'-deoxy-5-hydroxymethylcytidine-5'-diphosphate phosphotransferase (EC 2.7.4.6), encoded by NZ_CP028918_1_1861763_1861344.
- ATP + UDP ⇌ ADP + UTP in the cytosol. ATP:UDP phosphotransferase (EC 2.7.4.6), encoded by NZ_CP028918_1_1861763_1861344.
- ATP + GDP ⇌ ADP + GTP in the cytosol. ATP:GDP phosphotransferase (EC 2.7.4.6), encoded by NZ_CP028918_1_1861763_1861344.
- ATP + NDP ⇌ ADP + NTP in the cytosol. ATP:nucleoside-diphosphate phosphotransferase (EC 2.7.4.6), encoded by NZ_CP028918_1_1861763_1861344.
- ATP + CDP ⇌ ADP + CTP in the cytosol. ATP:CDP phosphotransferase (EC 2.7.4.6), encoded by NZ_CP028918_1_1861763_1861344.
- ATP + IDP ⇌ ADP + ITP in the cytosol. ATP:IDP phosphotransferase (EC 2.7.4.6), encoded by NZ_CP028918_1_1861763_1861344.
- ATP + dTDP ⇌ ADP + TTP in the cytosol. ATP:dTDP phosphotransferase (EC 2.7.4.6), encoded by NZ_CP028918_1_1861763_1861344.
- ATP + dIDP ⇌ ADP + dITP in the cytosol. ATP:dIDP phosphotransferase (EC 2.7.4.6), encoded by NZ_CP028918_1_1861763_1861344.
- ATP + dADP ⇌ ADP + dATP in the cytosol. ATP:dADP phosphotransferase (EC 2.7.4.6), encoded by NZ_CP028918_1_1861763_1861344.
- ATP + dGDP ⇌ ADP + dGTP in the cytosol. ATP:dGDP phosphotransferase (EC 2.7.4.6), encoded by NZ_CP028918_1_1861763_1861344.
- ATP + dCDP ⇌ ADP + dCTP in the cytosol. ATP:dCDP phosphotransferase (EC 2.7.4.6), encoded by NZ_CP028918_1_1861763_1861344.
- ATP + dUDP ⇌ ADP + dUTP in the cytosol. ATP:dUDP phosphotransferase (EC 2.7.4.6), encoded by NZ_CP028918_1_1861763_1861344.
- ADP + trdrd → H2O + dADP + trdox in the cytosol. 2'-Deoxyadenosine 5'-diphosphate:oxidized-thioredoxin 2'-oxidoreductase (EC 1.17.4.1), no gene assigned.
- H2O + trdox + 2'-Deoxyribonucleoside diphosphate ⇌ trdrd + Ribonucleoside diphosphate in the cytosol. 2'-Deoxyribonucleoside diphosphate:oxidized-thioredoxin 2'-oxidoreductase (EC 1.17.4.1), no gene assigned.
- GDP + trdrd → H2O + dGDP + trdox in the cytosol. 2'-Deoxyguanosine 5'-diphosphate:oxidized-thioredoxin 2'-oxidoreductase (EC 1.17.4.1), no gene assigned.
- UDP + trdrd → H2O + dUDP + trdox in the cytosol. 2'-Deoxyuridine 5'-diphosphate:oxidized-thioredoxin 2'-oxidoreductase (EC 1.17.4.1), no gene assigned.
- CDP + trdrd → H2O + dCDP + trdox in the cytosol. 2'-Deoxycytidine diphosphate:oxidized-thioredoxin 2'-oxidoreductase (EC 1.17.4.1), no gene assigned.